One subsystem of EMBL GEMs Pedobacter oryzae DSM 19973, a genome-scale metabolic model of Pedobacter oryzae DSM 19973: 111 reactions and 12 genes.
The model file names no subsystems; reactions are grouped by the subsystem or pathway that their identifiers have in BiGG, VMH, KEGG or MetaCyc, so a group may be only a fragment of its pathway.

1. 2-acyl-glycerophospho-glycerol acyltransferase (n-C14:0)
   2-Acyl-sn-glycero-3-phosphoglycerol (n-C14:0) + ATP + Tetradecanoate (n-C14:0) → AMP + Phosphatidylglycerol (ditetradecanoyl, n-C14:0) + Diphosphate  (cytosol)

2. 2-acyl-glycerophospho-glycerol acyltransferase (n-C16:1)
   2-Acyl-sn-glycero-3-phosphoglycerol (n-C16:1) + ATP + Hexadecenoate (n-C16:1) → AMP + Phosphatidylglycerol (dihexadec-9-enoyl, n-C16:1) + Diphosphate  (cytosol)

3. Acyl-(acyl carrier protein):phosphate acyltransferase (C12:0)
   Dodecanoyl-ACP (n-C12:0ACP) + H+ + Phosphate → Acyl carrier protein + Dodecanoly-phosphate (n-C12:0)  (cytosol)
   Genes: WP_026897001.1

4. Acyl-phosphate:glycerol-3-phosphate acyltransferase (C12:0)
   Dodecanoly-phosphate (n-C12:0) + Glycerol 3-phosphate → 1-dodecanoyl-sn-glycerol 3-phosphate + H+ + Phosphate  (cytosol)
   Genes: WP_026898661.1

5. 1-tetradecanoyl-sn-glycerol 3-phosphate O-acyltransferase (n-C12:0), EC 2.3.1.51
   1-dodecanoyl-sn-glycerol 3-phosphate + Dodecanoyl-ACP (n-C12:0ACP) → Acyl carrier protein + 1,2-didodecanoyl-sn-glycerol 3-phosphate  (cytosol)
   Genes: WP_051189699.1

6. CDP-diacylglycerol synthetase (n-C12:0), EC 2.7.7.41
   CTP + H+ + 1,2-didodecanoyl-sn-glycerol 3-phosphate → CDP-1,2-didodecanoylglycerol + Diphosphate  (cytosol)
   Genes: WP_026896916.1 or WP_026897416.1

7. Phosphatidylglycerol synthase (n-C12:0), EC 2.7.8.5
   CDP-1,2-didodecanoylglycerol + Glycerol 3-phosphate → CMP + H+ + Phosphatidylglycerophosphate (didodecanoyl, n-C12:0)  (cytosol)

8. Phosphatidylglycerol phosphate phosphatase (n-C14:0), EC 3.1.3.27
   H2O + Phosphatidylglycerophosphate (didodecanoyl, n-C12:0) → Phosphatidylglycerol (didodecanoyl, n-C12:0) + Phosphate  (cytosol)

9. Phosphatidylserine syntase (n-C12:0), EC 2.7.8.8
   CDP-1,2-didodecanoylglycerol + L-Serine → CMP + H+ + Phosphatidylserine (didodecanoyl, n-C12:0)  (cytosol)
   Genes: WP_026898001.1

10. Phosphatidylserine decarboxylase (n-C12:0), EC 4.1.1.65
   H+ + Phosphatidylserine (didodecanoyl, n-C12:0) → CO2 + Phosphatidylethanolamine (didodecanoyl, n-C12:0)  (cytosol)
   Genes: WP_026897450.1

11. Phosphatidate phosphatase (n-C12:0)
   H2O + 1,2-didodecanoyl-sn-glycerol 3-phosphate → 1,2-Diacyl-sn-glycerol (didodecanoyl, n-C12:0) + Phosphate  (cytosol)

12. Diacylglycerol kinase (n-C12:0)
   1,2-Diacyl-sn-glycerol (didodecanoyl, n-C12:0) + ATP → ADP + H+ + 1,2-didodecanoyl-sn-glycerol 3-phosphate  (cytosol)
   Genes: WP_026897802.1

13. Acyl-(acyl carrier protein):phosphate acyltransferase (C14:0)
   H+ + Myristoyl-ACP (n-C14:0ACP) + Phosphate → Acyl carrier protein + Tetradecanoyl-phosphate (n-C14:0)  (cytosol)
   Genes: WP_026897001.1

14. Acyl-phosphate:glycerol-3-phosphate acyltransferase (C14:0)
   Glycerol 3-phosphate + Tetradecanoyl-phosphate (n-C14:0) → 1-tetradecanoyl-sn-glycerol 3-phosphate + H+ + Phosphate  (cytosol)
   Genes: WP_026898661.1

15. 1-tetradecanoyl-sn-glycerol 3-phosphate O-acyltransferase (n-C14:0), EC 2.3.1.51
   1-tetradecanoyl-sn-glycerol 3-phosphate + Myristoyl-ACP (n-C14:0ACP) → Acyl carrier protein + 1,2-ditetradecanoyl-sn-glycerol 3-phosphate  (cytosol)
   Genes: WP_051189699.1

16. CDP-diacylglycerol synthetase (n-C14:0), EC 2.7.7.41
   CTP + H+ + 1,2-ditetradecanoyl-sn-glycerol 3-phosphate → CDP-1,2-ditetradecanoylglycerol + Diphosphate  (cytosol)
   Genes: WP_026896916.1 or WP_026897416.1

17. Phosphatidylserine syntase (n-C14:0)
   CDP-1,2-ditetradecanoylglycerol + L-Serine → CMP + H+ + Phosphatidylserine (ditetradecanoyl, n-C14:0)  (cytosol)
   Genes: WP_026898001.1

18. Phosphatidylserine decarboxylase (n-C14:0)
   H+ + Phosphatidylserine (ditetradecanoyl, n-C14:0) → CO2 + Phosphatidylethanolamine (ditetradecanoyl, n-C14:0)  (cytosol)
   Genes: WP_026897450.1

19. Phosphatidate phosphatase (n-C14:0)
   H2O + 1,2-ditetradecanoyl-sn-glycerol 3-phosphate → 1,2-Diacyl-sn-glycerol (ditetradecanoyl, n-C14:0) + Phosphate  (cytosol)

20. Diacylglycerol kinase (n-C14:0)
   1,2-Diacyl-sn-glycerol (ditetradecanoyl, n-C14:0) + ATP → ADP + H+ + 1,2-ditetradecanoyl-sn-glycerol 3-phosphate  (cytosol)
   Genes: WP_026897802.1

21. Acyl-(acyl carrier protein):phosphate acyltransferase (C14:1)
   H+ + Phosphate + Cis-tetradec-7-enoyl-[acyl-carrier protein] (n-C14:1) → Acyl carrier protein + Tetradecanoyl-phosphate (n-C14:1)  (cytosol)
   Genes: WP_026897001.1

22. Acyl-phosphate:glycerol-3-phosphate acyltransferase (C14:1)
   Glycerol 3-phosphate + Tetradecanoyl-phosphate (n-C14:1) → 1-tetradec-7-enoyl-sn-glycerol 3-phosphate + H+ + Phosphate  (cytosol)
   Genes: WP_026898661.1

23. 1-tetradec-7-enoyl-sn-glycerol 3-phosphate O-acyltransferase (n-C14:1), EC 2.3.1.51
   1-tetradec-7-enoyl-sn-glycerol 3-phosphate + Cis-tetradec-7-enoyl-[acyl-carrier protein] (n-C14:1) → Acyl carrier protein + 1,2-ditetradec-7-enoyl-sn-glycerol 3-phosphate  (cytosol)
   Genes: WP_051189699.1

24. CDP-diacylglycerol synthetase (n-C14:1), EC 2.7.7.41
   CTP + H+ + 1,2-ditetradec-7-enoyl-sn-glycerol 3-phosphate → CDP-1,2-ditetradec-7-enoylglycerol + Diphosphate  (cytosol)
   Genes: WP_026897416.1

25. Phosphatidylglycerol synthase (n-C14:1)
   CDP-1,2-ditetradec-7-enoylglycerol + Glycerol 3-phosphate → CMP + H+ + Phosphatidylglycerophosphate (ditetradec-7-enoyl, n-C14:1)  (cytosol)

26. Phosphatidylglycerol phosphate phosphatase (n-C14:1)
   H2O + Phosphatidylglycerophosphate (ditetradec-7-enoyl, n-C14:1) → Phosphatidylglycerol (ditetradec-7-enoyl, n-C14:1) + Phosphate  (cytosol)

27. Phosphatidylserine syntase (n-C14:1)
   CDP-1,2-ditetradec-7-enoylglycerol + L-Serine → CMP + H+ + Phosphatidylserine (ditetradec-7-enoyl, n-C14:1)  (cytosol)
   Genes: WP_026898001.1

28. Phosphatidylserine decarboxylase (n-C14:1)
   H+ + Phosphatidylserine (ditetradec-7-enoyl, n-C14:1) → CO2 + Phosphatidylethanolamine (ditetradec-7-enoyl, n-C14:1)  (cytosol)
   Genes: WP_026897450.1

29. Acyl-(acyl carrier protein):phosphate acyltransferase (C16:0)
   H+ + Palmitoyl-ACP (n-C16:0ACP) + Phosphate → Acyl carrier protein + Hexadecanoyl-phosphate (n-C16:0)  (cytosol)
   Genes: WP_026897001.1

30. Acyl-phosphate:glycerol-3-phosphate acyltransferase (C16:0)
   Glycerol 3-phosphate + Hexadecanoyl-phosphate (n-C16:0) → 1-hexadecanoyl-sn-glycerol 3-phosphate + H+ + Phosphate  (cytosol)
   Genes: WP_026898661.1

31. 1-hexadecanoyl-sn-glycerol 3-phosphate O-acyltransferase (n-C16:0), EC 2.3.1.51
   1-hexadecanoyl-sn-glycerol 3-phosphate + Palmitoyl-ACP (n-C16:0ACP) → Acyl carrier protein + 1,2-dihexadecanoyl-sn-glycerol 3-phosphate  (cytosol)
   Genes: WP_026897660.1 or WP_051189699.1

32. CDP-diacylglycerol synthetase (n-C16:0), EC 2.7.7.41
   CTP + H+ + 1,2-dihexadecanoyl-sn-glycerol 3-phosphate → CDP-1,2-dihexadecanoylglycerol + Diphosphate  (cytosol)
   Genes: WP_026896916.1 or WP_026897416.1

33. CDPPT160
   CDP-1,2-dihexadecanoylglycerol + Myo-Inositol → CMP + H+ + Phosphatidyl 1D myo inositol  (cytosol)

34. Phosphatidylglycerol synthase (n-C16:0), EC 2.7.8.5
   CDP-1,2-dihexadecanoylglycerol + Glycerol 3-phosphate → CMP + H+ + Phosphatidylglycerophosphate (dihexadecanoyl, n-C16:0)  (cytosol)

35. Phosphatidylglycerol phosphate phosphatase (n-C16:0), EC 3.1.3.27
   H2O + Phosphatidylglycerophosphate (dihexadecanoyl, n-C16:0) → Phosphatidylglycerol (dihexadecanoyl, n-C16:0) + Phosphate  (cytosol)

36. Phosphatidylserine syntase (n-C16:0), EC 2.7.8.8
   CDP-1,2-dihexadecanoylglycerol + L-Serine → CMP + H+ + Phosphatidylserine (dihexadecanoyl, n-C16:0)  (cytosol)
   Genes: WP_026898001.1

37. Phosphatidylserine decarboxylase (n-C16:0), EC 4.1.1.65
   H+ + Phosphatidylserine (dihexadecanoyl, n-C16:0) → CO2 + Phosphatidylethanolamine (dihexadecanoyl, n-C16:0)  (cytosol)
   Genes: WP_026897450.1

38. Acyl-(acyl carrier protein):phosphate acyltransferase (C16:1)
   H+ + Cis-hexadec-9-enoyl-[acyl-carrier protein] (n-C16:1) + Phosphate → Acyl carrier protein + Hexadecanoyl-phosphate (n-C16:1)  (cytosol)
   Genes: WP_026897001.1

39. Acyl-phosphate:glycerol-3-phosphate acyltransferase (C16:1)
   Glycerol 3-phosphate + Hexadecanoyl-phosphate (n-C16:1) → 1-hexadec-9-enoyl-sn-glycerol 3-phosphate + H+ + Phosphate  (cytosol)
   Genes: WP_026898661.1

40. 1-hexadec-7-enoyl-sn-glycerol 3-phosphate O-acyltransferase (n-C16:1), EC 2.3.1.51
   1-hexadec-9-enoyl-sn-glycerol 3-phosphate + Cis-hexadec-9-enoyl-[acyl-carrier protein] (n-C16:1) → Acyl carrier protein + 1,2-dihexadec-9-enoyl-sn-glycerol 3-phosphate  (cytosol)
   Genes: WP_051189699.1

41. CDP-diacylglycerol synthetase (n-C16:1), EC 2.7.7.41
   CTP + H+ + 1,2-dihexadec-9-enoyl-sn-glycerol 3-phosphate → CDP-1,2-dihexadec-9-enoylglycerol + Diphosphate  (cytosol)
   Genes: WP_026896916.1 or WP_026897416.1

42. Phosphatidylserine syntase (n-C16:1), EC 2.7.8.8
   CDP-1,2-dihexadec-9-enoylglycerol + L-Serine → CMP + H+ + Phosphatidylserine (dihexadec-9-enoyl, n-C16:1)  (cytosol)
   Genes: WP_026898001.1

43. Phosphatidylserine decarboxylase (n-C16:1), EC 4.1.1.65
   H+ + Phosphatidylserine (dihexadec-9-enoyl, n-C16:1) → CO2 + Phosphatidylethanolamine (dihexadec-9enoyl, n-C16:1)  (cytosol)
   Genes: WP_026897450.1

44. Acyl-(acyl carrier protein):phosphate acyltransferase (C18:0)
   H+ + Octadecanoyl-ACP (n-C18:0ACP) + Phosphate → Acyl carrier protein + Octadecanoyl-phosphate (n-C18:0)  (cytosol)
   Genes: WP_026897001.1

45. Acyl-phosphate:glycerol-3-phosphate acyltransferase (C18:0)
   Glycerol 3-phosphate + Octadecanoyl-phosphate (n-C18:0) → 1-octadecanoyl-sn-glycerol 3-phosphate + H+ + Phosphate  (cytosol)
   Genes: WP_026898661.1

46. 1-octadecanoyl-sn-glycerol 3-phosphate O-acyltransferase (n-C18:0), EC 2.3.1.51
   1-octadecanoyl-sn-glycerol 3-phosphate + Octadecanoyl-ACP (n-C18:0ACP) → Acyl carrier protein + 1,2-dioctadecanoyl-sn-glycerol 3-phosphate  (cytosol)
   Genes: WP_051189699.1

47. CDP-diacylglycerol synthetase (n-C18:0), EC 2.7.7.41
   CTP + H+ + 1,2-dioctadecanoyl-sn-glycerol 3-phosphate → CDP-1,2-dioctadecanoylglycerol + Diphosphate  (cytosol)
   Genes: WP_026896916.1 or WP_026897416.1

48. Phosphatidylglycerol synthase (n-C18:0), EC 2.7.8.5
   CDP-1,2-dioctadecanoylglycerol + Glycerol 3-phosphate → CMP + H+ + Phosphatidylglycerophosphate (dioctadecanoyl, n-C18:0)  (cytosol)

49. Phosphatidylglycerol phosphate phosphatase (n-C18:0), EC 3.1.3.27
   H2O + Phosphatidylglycerophosphate (dioctadecanoyl, n-C18:0) → Phosphatidylglycerol (dioctadecanoyl, n-C18:0) + Phosphate  (cytosol)

50. Phosphatidylserine syntase (n-C18:0), EC 2.7.8.8
   CDP-1,2-dioctadecanoylglycerol + L-Serine → CMP + H+ + Phosphatidylserine (dioctadecanoyl, n-C18:0)  (cytosol)
   Genes: WP_026898001.1

51. Phosphatidylserine decarboxylase (n-C18:0), EC 4.1.1.65
   H+ + Phosphatidylserine (dioctadecanoyl, n-C18:0) → CO2 + Phosphatidylethanolamine (dioctadecanoyl, n-C18:0)  (cytosol)
   Genes: WP_026897450.1

52. Acyl-(acyl carrier protein):phosphate acyltransferase (C18:1)
   H+ + Cis-octadec-11-enoyl-[acyl-carrier protein] (n-C18:1) + Phosphate → Acyl carrier protein + Octadecanoyl-phosphate (n-C18:1)  (cytosol)
   Genes: WP_026897001.1

53. Acyl-phosphate:glycerol-3-phosphate acyltransferase (C18:1)
   Glycerol 3-phosphate + Octadecanoyl-phosphate (n-C18:1) → 1-octadec-11-enoyl-sn-glycerol 3-phosphate + H+ + Phosphate  (cytosol)
   Genes: WP_026898661.1

54. 1-octadec-7-enoyl-sn-glycerol 3-phosphate O-acyltransferase (n-C18:1), EC 2.3.1.51
   1-octadec-11-enoyl-sn-glycerol 3-phosphate + Cis-octadec-11-enoyl-[acyl-carrier protein] (n-C18:1) → Acyl carrier protein + 1,2-dioctadec-11-enoyl-sn-glycerol 3-phosphate  (cytosol)
   Genes: WP_051189699.1

55. CDP-diacylglycerol synthetase (n-C18:1), EC 2.7.7.41
   CTP + H+ + 1,2-dioctadec-11-enoyl-sn-glycerol 3-phosphate → CDP-1,2-dioctadec-11-enoylglycerol + Diphosphate  (cytosol)
   Genes: WP_026896916.1 or WP_026897416.1

56. Phosphatidylglycerol synthase (n-C18:1), EC 2.7.8.5
   CDP-1,2-dioctadec-11-enoylglycerol + Glycerol 3-phosphate → CMP + H+ + Phosphatidylglycerophosphate (dioctadec-11-enoyl, n-C18:1)  (cytosol)

57. Phosphatidylglycerol phosphate phosphatase (n-C18:1), EC 3.1.3.27
   H2O + Phosphatidylglycerophosphate (dioctadec-11-enoyl, n-C18:1) → Phosphatidylglycerol (dioctadec-11-enoyl, n-C18:1) + Phosphate  (cytosol)

58. Phosphatidylserine syntase (n-C18:1), EC 2.7.8.8
   CDP-1,2-dioctadec-11-enoylglycerol + L-Serine → CMP + H+ + Phosphatidylserine (dioctadec-11-enoyl, n-C18:1)  (cytosol)
   Genes: WP_026898001.1

59. Phosphatidylserine decarboxylase (n-C18:1), EC 4.1.1.65
   H+ + Phosphatidylserine (dioctadec-11-enoyl, n-C18:1) → CO2 + Phosphatidylethanolamine (dioctadec-11-enoyl, n-C18:1)  (cytosol)
   Genes: WP_026897450.1

60. Phosphatidate phosphatase (n-C18:1)
   H2O + 1,2-dioctadec-11-enoyl-sn-glycerol 3-phosphate → 1,2-Diacyl-sn-glycerol (dioctadec-11-enoyl, n-C18:1) + Phosphate  (cytosol)

61. Diacylglycerol kinase (n-C18:1)
   1,2-Diacyl-sn-glycerol (dioctadec-11-enoyl, n-C18:1) + ATP → ADP + H+ + 1,2-dioctadec-11-enoyl-sn-glycerol 3-phosphate  (cytosol)
   Genes: WP_026897802.1

62. Diacylglycerol kinase (n-C16:0), EC 2.7.1.107
   1,2-Diacyl-sn-glycerol (dihexadecanoyl, n-C16:0) + ATP → ADP + H+ + 1,2-dihexadecanoyl-sn-glycerol 3-phosphate  (cytosol)
   Genes: WP_026897802.1

63. Diacylglycerol kinase (n-C18:0)
   1,2-Diacyl-sn-glycerol (dioctadecanoyl, n-C18:0) + ATP → ADP + H+ + 1,2-dioctadecanoyl-sn-glycerol 3-phosphate  (cytosol)
   Genes: WP_026897802.1

64. Glycerophosphodiester phosphodiesterase (Glycerophosphoethanolamine), EC 3.1.4.46
   Sn-Glycero-3-phosphoethanolamine + H2O → Ethanolamine + Glycerol 3-phosphate + H+  (cytosol)
   Genes: WP_036678865.1

65. Glycerol-3-phosphate acyltransferase (C12:0), EC 2.3.1.15
   Dodecanoyl-ACP (n-C12:0ACP) + Glycerol 3-phosphate → 1-dodecanoyl-sn-glycerol 3-phosphate + Acyl carrier protein  (cytosol)
   Genes: WP_026897001.1

66. Glycerol-3-phosphate acyltransferase (C14:0), EC 2.3.1.15
   Glycerol 3-phosphate + Myristoyl-ACP (n-C14:0ACP) → 1-tetradecanoyl-sn-glycerol 3-phosphate + Acyl carrier protein  (cytosol)
   Genes: WP_026897001.1

67. Glycerol-3-phosphate acyltransferase (C16:0), EC 2.3.1.15
   Glycerol 3-phosphate + Palmitoyl-ACP (n-C16:0ACP) → 1-hexadecanoyl-sn-glycerol 3-phosphate + Acyl carrier protein  (cytosol)
   Genes: WP_026897001.1 or WP_026898661.1

68. Glycerol-3-phosphate acyltransferase (C16:1), EC 2.3.1.15
   Glycerol 3-phosphate + Cis-hexadec-9-enoyl-[acyl-carrier protein] (n-C16:1) → 1-hexadec-9-enoyl-sn-glycerol 3-phosphate + Acyl carrier protein  (cytosol)
   Genes: WP_026897001.1 or WP_026898661.1

69. Glycerol-3-phosphate acyltransferase (C18:0), EC 2.3.1.15
   Glycerol 3-phosphate + Octadecanoyl-ACP (n-C18:0ACP) → 1-octadecanoyl-sn-glycerol 3-phosphate + Acyl carrier protein  (cytosol)
   Genes: WP_026897001.1 or WP_026898661.1

70. Glycerol-3-phosphate acyltransferase (C18:1), EC 2.3.1.15
   Glycerol 3-phosphate + Cis-octadec-11-enoyl-[acyl-carrier protein] (n-C18:1) → 1-octadec-11-enoyl-sn-glycerol 3-phosphate + Acyl carrier protein  (cytosol)
   Genes: WP_026897001.1 or WP_026898661.1

71. Glycerol-3-phosphate dehydrogenase (NAD), EC 1.1.1.94
   Glycerol 3-phosphate + NAD+ ⇌ Dihydroxyacetone phosphate + H+ + NADH  (cytosol)
   Genes: WP_026897935.1

72. Glycerophosphodiester phosphodiesterase (Glycerophosphoglycerol), EC 3.1.4.46
   Glycerophosphoglycerol + H2O → Glycerol + Glycerol 3-phosphate + H+  (cytosol)
   Genes: WP_036678865.1

73. Phosphatidate phosphatase (periplasmic, n-C18:0)
   H2O + 1,2-dioctadecanoyl-sn-glycerol 3-phosphate → 1,2-Diacyl-sn-glycerol (dioctadecanoyl, n-C18:0) + Phosphate  (periplasm)

74. Phospholipase A1 (phosphatidylglycerol, n-C14:0) (periplasm)
   H2O + Phosphatidylglycerol (ditetradecanoyl, n-C14:0) → 2-Acyl-sn-glycero-3-phosphoglycerol (n-C14:0) + H+ + Tetradecanoate (n-C14:0)  (periplasm)

75. Phospholipase A1 (phosphatidylglycerol, n-C16:1) (periplasm)
   H2O + Phosphatidylglycerol (dihexadec-9-enoyl, n-C16:1) → 2-Acyl-sn-glycero-3-phosphoglycerol (n-C16:1) + H+ + Hexadecenoate (n-C16:1)  (periplasm)

76. Phospholipase A2 (phosphatidate, n-C12:0) (periplasm), EC 3.1.1.4
   H2O + 1,2-didodecanoyl-sn-glycerol 3-phosphate → 1-dodecanoyl-sn-glycerol 3-phosphate + Dodecanoate (n-C12:0) + H+  (periplasm)

77. Lysophospholipase L1 (2-acylglycerophosphotidate, n-C12:0) (periplasm), EC 3.1.1.5
   1-dodecanoyl-sn-glycerol 3-phosphate + H2O → Dodecanoate (n-C12:0) + Glycerol 3-phosphate + H+  (periplasm)
   Genes: WP_026897346.1

78. Phospholipase A2 (phosphatidate, n-C14:0) (periplasm), EC 3.1.1.4
   H2O + 1,2-ditetradecanoyl-sn-glycerol 3-phosphate → 1-tetradecanoyl-sn-glycerol 3-phosphate + H+ + Tetradecanoate (n-C14:0)  (periplasm)

79. Lysophospholipase L1 (2-acylglycerophosphotidate, n-C14:0) (periplasm), EC 3.1.1.5
   1-tetradecanoyl-sn-glycerol 3-phosphate + H2O → Glycerol 3-phosphate + H+ + Tetradecanoate (n-C14:0)  (periplasm)
   Genes: WP_026897346.1

80. Phospholipase A2 (phosphatidate, n-C14:1) (periplasm), EC 3.1.1.4
   H2O + 1,2-ditetradec-7-enoyl-sn-glycerol 3-phosphate → 1-tetradec-7-enoyl-sn-glycerol 3-phosphate + H+ + Tetradecenoate (n-C14:1)  (periplasm)

81. Lysophospholipase L1 (2-acylglycerophosphotidate, n-C14:1) (periplasm), EC 3.1.1.5
   1-tetradec-7-enoyl-sn-glycerol 3-phosphate + H2O → Glycerol 3-phosphate + H+ + Tetradecenoate (n-C14:1)  (periplasm)
   Genes: WP_026897346.1

82. Phospholipase A2 (phosphatidate, n-C16:0) (periplasm), EC 3.1.1.4
   H2O + 1,2-dihexadecanoyl-sn-glycerol 3-phosphate → 1-hexadecanoyl-sn-glycerol 3-phosphate + H+ + Hexadecanoate (n-C16:0)  (periplasm)

83. Lysophospholipase L1 (2-acylglycerophosphotidate, n-C16:0) (periplasm), EC 3.1.1.5
   1-hexadecanoyl-sn-glycerol 3-phosphate + H2O → Glycerol 3-phosphate + H+ + Hexadecanoate (n-C16:0)  (periplasm)
   Genes: WP_026897346.1

84. Phospholipase A2 (phosphatidate, n-C16:1) (periplasm)
   H2O + 1,2-dihexadec-9-enoyl-sn-glycerol 3-phosphate → 1-hexadec-9-enoyl-sn-glycerol 3-phosphate + H+ + Hexadecenoate (n-C16:1)  (periplasm)

85. Lysophospholipase L1 (2-acylglycerophosphotidate, n-C16:1) (periplasm)
   1-hexadec-9-enoyl-sn-glycerol 3-phosphate + H2O → Glycerol 3-phosphate + H+ + Hexadecenoate (n-C16:1)  (periplasm)
   Genes: WP_026897346.1

86. Phospholipase A2 (phosphatidate, n-C18:1) (periplasm)
   H2O + 1,2-dioctadec-11-enoyl-sn-glycerol 3-phosphate → 1-octadec-11-enoyl-sn-glycerol 3-phosphate + H+ + Octadecenoate (n-C18:1)  (periplasm)

87. Lysophospholipase L1 (2-acylglycerophosphotidate, n-C18:1) (periplasm)
   1-octadec-11-enoyl-sn-glycerol 3-phosphate + H2O → Glycerol 3-phosphate + H+ + Octadecenoate (n-C18:1)  (periplasm)
   Genes: WP_026897346.1

88. Phospholipase A2 (phosphatidylethanolamine, n-C12:0) (periplasm)
   H2O + Phosphatidylethanolamine (didodecanoyl, n-C12:0) → 1-Acyl-sn-glycero-3-phosphoethanolamine (n-C12:0) + Dodecanoate (n-C12:0) + H+  (periplasm)

89. Lysophospholipase L1 (2-acylglycerophosphoethanolamine, n-C12:0) (periplasm)
   1-Acyl-sn-glycero-3-phosphoethanolamine (n-C12:0) + H2O → Dodecanoate (n-C12:0) + Sn-Glycero-3-phosphoethanolamine + H+  (periplasm)
   Genes: WP_026897346.1

90. Phospholipase A2 (phosphatidylethanolamine, n-C14:0) (periplasm)
   H2O + Phosphatidylethanolamine (ditetradecanoyl, n-C14:0) → 1-Acyl-sn-glycero-3-phosphoethanolamine (n-C14:0) + H+ + Tetradecanoate (n-C14:0)  (periplasm)

91. Lysophospholipase L1 (2-acylglycerophosphoethanolamine, n-C14:0) (periplasm)
   1-Acyl-sn-glycero-3-phosphoethanolamine (n-C14:0) + H2O → Sn-Glycero-3-phosphoethanolamine + H+ + Tetradecanoate (n-C14:0)  (periplasm)
   Genes: WP_026897346.1

92. Phospholipase A2 (phosphatidylethanolamine, n-C14:1) (periplasm)
   H2O + Phosphatidylethanolamine (ditetradec-7-enoyl, n-C14:1) → 1-Acyl-sn-glycero-3-phosphoethanolamine (n-C14:1) + H+ + Tetradecenoate (n-C14:1)  (periplasm)

93. Lysophospholipase L1 (2-acylglycerophosphoethanolamine, n-C14:1) (periplasm)
   1-Acyl-sn-glycero-3-phosphoethanolamine (n-C14:1) + H2O → Sn-Glycero-3-phosphoethanolamine + H+ + Tetradecenoate (n-C14:1)  (periplasm)
   Genes: WP_026897346.1

94. Phospholipase A2 (phosphatidylethanolamine, n-C16:0) (periplasm)
   H2O + Phosphatidylethanolamine (dihexadecanoyl, n-C16:0) → 1-Acyl-sn-glycero-3-phosphoethanolamine (n-C16:0) + H+ + Hexadecanoate (n-C16:0)  (periplasm)

95. Lysophospholipase L1 (2-acylglycerophosphoethanolamine, n-C16:0) (periplasm)
   1-Acyl-sn-glycero-3-phosphoethanolamine (n-C16:0) + H2O → Sn-Glycero-3-phosphoethanolamine + H+ + Hexadecanoate (n-C16:0)  (periplasm)
   Genes: WP_026897346.1

96. Phospholipase A2 (phosphatidylethanolamine, n-C16:1) (periplasm)
   H2O + Phosphatidylethanolamine (dihexadec-9enoyl, n-C16:1) → 1-Acyl-sn-glycero-3-phosphoethanolamine (n-C16:1) + H+ + Hexadecenoate (n-C16:1)  (periplasm)

97. Lysophospholipase L1 (2-acylglycerophosphoethanolamine, n-C16:1) (periplasm)
   1-Acyl-sn-glycero-3-phosphoethanolamine (n-C16:1) + H2O → Sn-Glycero-3-phosphoethanolamine + H+ + Hexadecenoate (n-C16:1)  (periplasm)
   Genes: WP_026897346.1

98. Phospholipase A2 (phosphatidylethanolamine, n-C18:0) (periplasm)
   H2O + Phosphatidylethanolamine (dioctadecanoyl, n-C18:0) → 1-Acyl-sn-glycero-3-phosphoethanolamine (n-C18:0) + H+ + Octadecanoate (n-C18:0)  (periplasm)

99. Lysophospholipase L1 (2-acylglycerophosphoethanolamine, n-C18:0) (periplasm)
   1-Acyl-sn-glycero-3-phosphoethanolamine (n-C18:0) + H2O → Sn-Glycero-3-phosphoethanolamine + H+ + Octadecanoate (n-C18:0)  (periplasm)
   Genes: WP_026897346.1

100. Phospholipase A2 (phosphatidylethanolamine, n-C18:1) (periplasm)
   H2O + Phosphatidylethanolamine (dioctadec-11-enoyl, n-C18:1) → 1-Acyl-sn-glycero-3-phosphoethanolamine (n-C18:1) + H+ + Octadecenoate (n-C18:1)  (periplasm)

101. Lysophospholipase L1 (2-acylglycerophosphoethanolamine, n-C18:1) (periplasm)
   1-Acyl-sn-glycero-3-phosphoethanolamine (n-C18:1) + H2O → Sn-Glycero-3-phosphoethanolamine + H+ + Octadecenoate (n-C18:1)  (periplasm)
   Genes: WP_026897346.1

102. Phospholipase A2 (phosphatidylglycerol, n-C12:0) (periplasm)
   H2O + Phosphatidylglycerol (didodecanoyl, n-C12:0) → 1-Acyl-sn-glycero-3-phosphoglycerol (n-C12:0) + Dodecanoate (n-C12:0) + H+  (periplasm)

103. Lysophospholipase L1 (2-acylglycerophosphoglycerol, n-C12:0) (periplasm)
   1-Acyl-sn-glycero-3-phosphoglycerol (n-C12:0) + H2O → Dodecanoate (n-C12:0) + Glycerophosphoglycerol + H+  (periplasm)
   Genes: WP_026897346.1

104. Phospholipase A2 (phosphatidylglycerol, n-C14:1) (periplasm)
   H2O + Phosphatidylglycerol (ditetradec-7-enoyl, n-C14:1) → 1-Acyl-sn-glycero-3-phosphoglycerol (n-C14:1) + H+ + Tetradecenoate (n-C14:1)  (periplasm)

105. Lysophospholipase L1 (2-acylglycerophosphoglycerol, n-C14:1) (periplasm)
   1-Acyl-sn-glycero-3-phosphoglycerol (n-C14:1) + H2O → Glycerophosphoglycerol + H+ + Tetradecenoate (n-C14:1)  (periplasm)
   Genes: WP_026897346.1

106. Phospholipase A2 (phosphatidylglycerol, n-C16:0) (periplasm)
   H2O + Phosphatidylglycerol (dihexadecanoyl, n-C16:0) → 1-Acyl-sn-glycero-3-phosphoglycerol (n-C16:0) + H+ + Hexadecanoate (n-C16:0)  (periplasm)

107. Lysophospholipase L1 (2-acylglycerophosphoglycerol, n-C16:0) (periplasm)
   1-Acyl-sn-glycero-3-phosphoglycerol (n-C16:0) + H2O → Glycerophosphoglycerol + H+ + Hexadecanoate (n-C16:0)  (periplasm)
   Genes: WP_026897346.1

108. Phospholipase A2 (phosphatidylglycerol, n-C18:0) (periplasm)
   H2O + Phosphatidylglycerol (dioctadecanoyl, n-C18:0) → 1-Acyl-sn-glycero-3-phosphoglycerol (n-C18:0) + H+ + Octadecanoate (n-C18:0)  (periplasm)

109. Lysophospholipase L1 (2-acylglycerophosphoglycerol, n-C18:0) (periplasm)
   1-Acyl-sn-glycero-3-phosphoglycerol (n-C18:0) + H2O → Glycerophosphoglycerol + H+ + Octadecanoate (n-C18:0)  (periplasm)
   Genes: WP_026897346.1

110. Phospholipase A2 (phosphatidylglycerol, n-C18:1) (periplasm)
   H2O + Phosphatidylglycerol (dioctadec-11-enoyl, n-C18:1) → 1-Acyl-sn-glycero-3-phosphoglycerol (n-C18:1) + H+ + Octadecenoate (n-C18:1)  (periplasm)

111. Lysophospholipase L1 (2-acylglycerophosphoglycerol, n-C18:1) (periplasm)
   1-Acyl-sn-glycero-3-phosphoglycerol (n-C18:1) + H2O → Glycerophosphoglycerol + H+ + Octadecenoate (n-C18:1)  (periplasm)
   Genes: WP_026897346.1

Subsystem: Glycerophospholipid metabolism